Organism: Saccharum spontaneum
Source: MapMan bin assignment (PLAZA 5.0)

Assembly factor (4):
Sspon.04G0009410-1A, Sspon.04G0009410-2B, Sspon.04G0009410-3C, Sspon.04G0009410-4D

Processing endonuclease (3):
Sspon.04G0021280-2B, Sspon.04G0021280-1A, Sspon.04G0021280-3C

MapMan bin: Protein biosynthesis > ribosome biogenesis > rRNA biosynthesis > ITS1 rRNA removal
Identifier: 17.1.1.8
Parent bin: Protein biosynthesis > ribosome biogenesis > rRNA biosynthesis
Child terms with annotated genes: Protein biosynthesis > ribosome biogenesis > rRNA biosynthesis > ITS1 rRNA removal > assembly factor (BRX1) (4); Protein biosynthesis > ribosome biogenesis > rRNA biosynthesis > ITS1 rRNA removal > pre-rRNA processing endonuclease (NOB1) (3)
